Serine biosynthesis in Duncaniella sp. C9

Genome GCF_004803935.1 (Bacteroidota); 3 of 4 orthologous groups present.

- SerA, Phosphoglycerate dehydrogenase (COG0111; EC 1.1.1.95): E7745_RS01105 (WP_136408124.1, 349 aa), E7745_RS04540 (WP_136408397.1, 306 aa)
  (2R)-3-phosphoglycerate + NAD(+) = 3-phosphooxypyruvate + NADH + H(+)
- SerC, Phosphoserine aminotransferase (COG1932; EC 2.6.1.52): E7745_RS04535 (WP_136408396.1, 356 aa)
  (1) O-phospho-L-serine + 2-oxoglutarate = 3-phosphooxypyruvate + L-glutamate. (2) 4-(phosphooxy)-L-threonine + 2-oxoglutarate = (R)-3-hydroxy-2-oxo-4-phosphooxybutanoate + L-glutamate
- SerB, Phosphoserine phosphatase (COG0560; EC 3.1.3.3): E7745_RS02370 (WP_124075935.1, 225 aa), E7745_RS07395 (WP_123398686.1, 409 aa)
  (1) O-phospho-L-serine + H2O = L-serine + phosphate. (2) O-phospho-D-serine + H2O = D-serine + phosphate
Not found in this genome: GlyA (COG0112)
